DUMP biosynthesis in Sagittarius serpentarius

Class: Pyrimidine metabolism. Proteins placed by automatic annotation (unreviewed entries).

Sub-pathway: dUMP from dCTP (dUTP route)
Step 2 of 2: dUTP diphosphatase (EC 3.6.1.23). Genes: Dut (SAGSER_R09199, A0A7L2HFH9)
  dUTP + H2O = dUMP + diphosphate + H(+) [RHEA:10248]
